# Histidine metabolism - Poseidonibacter lekithochrous
KEGG pathway alk00340
Organism: Poseidonibacter lekithochrous (Prokaryotes > Bacteria > Campylobacterota > Poseidonibacter)
Derived from the reference map by orthology, which does not show that the pathway is active here.
Class: Metabolism > Amino acid metabolism

Histidine biosynthesis, PRPP => histidine (module M00026, complete in this genome):
1) 5-Phospho-alpha-D-ribose 1-diphosphate <=> 1-(5-Phospho-D-ribosyl)-ATP. 1-(5-Phospho-D-ribosyl)-ATP + Diphosphate <=> ATP + 5-Phospho-alpha-D-ribose 1-diphosphate (R01071, EC 2.4.2.17). Catalysed by ATP phosphoribosyltransferase: hisG(S) (ALEK_0505).
2) 1-(5-Phospho-D-ribosyl)-ATP => Phosphoribosyl-AMP. 1-(5-Phospho-D-ribosyl)-ATP + H2O <=> Phosphoribosyl-AMP + Diphosphate (R04035, EC 3.6.1.31). Catalysed by phosphoribosyl-AMP cyclohydrolase / phosphoribosyl-ATP pyrophosphohydrolase: hisIE (ALEK_0168).
3) Phosphoribosyl-AMP => 5-(5-Phospho-D-ribosylaminoformimino)-1-(5-phosphoribosyl)-imidazole-4-carboxamide. Phosphoribosyl-AMP + H2O <=> 5-(5-Phospho-D-ribosylaminoformimino)-1-(5-phosphoribosyl)-imidazole-4-carboxamide (R04037, EC 3.5.4.19). Catalysed by phosphoribosyl-AMP cyclohydrolase: ALEK_0668; phosphoribosyl-AMP cyclohydrolase / phosphoribosyl-ATP pyrophosphohydrolase: hisIE.
4) 5-(5-Phospho-D-ribosylaminoformimino)-1-(5-phosphoribosyl)-imidazole-4-carboxamide <=> N-(5'-Phospho-D-1'-ribulosylformimino)-5-amino-1-(5''-phospho-D-ribosyl)-4-imidazolecarboxamide (R04640, EC 5.3.1.16). Catalysed by phosphoribosylformimino-5-aminoimidazole carboxamide ribotide isomerase: hisA (ALEK_0730).
5) N-(5'-Phospho-D-1'-ribulosylformimino)-5-amino-1-(5''-phospho-D-ribosyl)-4-imidazolecarboxamide => D-erythro-1-(Imidazol-4-yl)glycerol 3-phosphate. N-(5'-Phospho-D-1'-ribulosylformimino)-5-amino-1-(5''-phospho-D-ribosyl)-4-imidazolecarboxamide + L-Glutamine <=> D-erythro-1-(Imidazol-4-yl)glycerol 3-phosphate + 1-(5'-Phosphoribosyl)-5-amino-4-imidazolecarboxamide + L-Glutamate (R04558, EC 4.3.2.10). Catalysed by imidazole glycerol-phosphate synthase subunit HisF: ALEK_0104, wbuZ (ALEK_0980); imidazole glycerol-phosphate synthase subunit HisH: hisH (ALEK_0733), wbuY (ALEK_0981).
6) D-erythro-1-(Imidazol-4-yl)glycerol 3-phosphate => 3-(Imidazol-4-yl)-2-oxopropyl phosphate. D-erythro-1-(Imidazol-4-yl)glycerol 3-phosphate <=> 3-(Imidazol-4-yl)-2-oxopropyl phosphate + H2O (R03457, EC 4.2.1.19). Catalysed by imidazoleglycerol-phosphate dehydratase: hisB (ALEK_2169).
7) 3-(Imidazol-4-yl)-2-oxopropyl phosphate <=> L-Histidinol phosphate. L-Histidinol phosphate + 2-Oxoglutarate <=> 3-(Imidazol-4-yl)-2-oxopropyl phosphate + L-Glutamate (R03243, EC 2.6.1.9). Catalysed by histidinol-phosphate aminotransferase: hisC (ALEK_0328).
8) L-Histidinol phosphate => L-Histidinol. L-Histidinol phosphate + H2O <=> L-Histidinol + Orthophosphate (R03013, EC 3.1.3.15). Catalysed by histidinol-phosphatase (PHP family): hisJ (ALEK_2939).
9) L-Histidinol => L-Histidinal. L-Histidinol + NAD+ <=> L-Histidinal + NADH + H+ (R03012, EC 1.1.1.23). Catalysed by histidinol dehydrogenase: hisD (ALEK_0629).
10) L-Histidinal => L-Histidine. L-Histidinal + H2O + NAD+ <=> L-Histidine + NADH + H+ (R01163, EC 1.1.1.23). Catalysed by histidinol dehydrogenase: hisD.

Histidine degradation, histidine => N-formiminoglutamate => glutamate (module M00045, complete in this genome):
1) L-Histidine => Urocanate. L-Histidine <=> Urocanate + Ammonia (R01168, EC 4.3.1.3). Catalysed by histidine ammonia-lyase: ALEK_0267, hutH (ALEK_1988).
2) Urocanate => 4-Imidazolone-5-propanoate. 4-Imidazolone-5-propanoate <=> Urocanate + H2O (R02914, EC 4.2.1.49). Catalysed by urocanate hydratase: hutU (ALEK_1987).
3) 4-Imidazolone-5-propanoate => N-Formimino-L-glutamate. 4-Imidazolone-5-propanoate + H2O <=> N-Formimino-L-glutamate (R02288, EC 3.5.2.7). Catalysed by imidazolonepropionase: hutI (ALEK_1986).
4) N-Formimino-L-glutamate => N-Formyl-L-glutamate. Reaction R02286. No gene is listed for this step.
5) N-Formyl-L-glutamate => L-Glutamate. Reaction R00525. No gene is listed for this step.
* Alternative to steps 4-5: N-Formimino-L-glutamate => L-Glutamate. N-Formimino-L-glutamate + H2O <=> L-Glutamate + Formamide (R02285, EC 3.5.3.8). Catalysed by formiminoglutamase: hutG (ALEK_1985).

Modules complete in this genome:
* Histidine biosynthesis, PRPP => histidine (M00026)
* Histidine degradation, histidine => N-formiminoglutamate => glutamate (M00045)
